# Folate biosynthesis - Elusimicrobium posterum
KEGG pathway epm00790
Organism: Elusimicrobium posterum (Prokaryotes > Bacteria > Elusimicrobiota > Elusimicrobium)
Derived from the reference map by orthology, which does not show that the pathway is active here.
Only part of this genome's gene assignments is listed here.
Class: Metabolism > Metabolism of cofactors and vitamins

Reactions:
  7,8-Dihydroneopterin 3'-triphosphate => 6-Carboxy-5,6,7,8-tetrahydropterin. 7,8-Dihydroneopterin 3'-triphosphate + H2O <=> 6-Carboxy-5,6,7,8-tetrahydropterin + Acetaldehyde + Triphosphate (R09959, EC 4.1.2.50). Catalysed by 6-pyruvoyltetrahydropterin/6-carboxytetrahydropterin synthase: Dip510_001679.
  6-Carboxy-5,6,7,8-tetrahydropterin => 7-Carboxy-7-carbaguanine. 6-Carboxy-5,6,7,8-tetrahydropterin <=> 7-Carboxy-7-carbaguanine + Ammonia (R10002, EC 4.3.99.3). Catalysed by 7-carboxy-7-deazaguanine synthase: Dip510_001680.
  7,8-Dihydroneopterin 3'-triphosphate => 6-Pyruvoyltetrahydropterin. 7,8-Dihydroneopterin 3'-triphosphate <=> 6-Pyruvoyltetrahydropterin + Triphosphate (R04286, EC 4.2.3.12). Catalysed by 6-pyruvoyltetrahydropterin/6-carboxytetrahydropterin synthase: Dip510_001679.
